Degradation of flavonoids - Cronobacter dublinensis
KEGG pathway cdm00946
Organism: Cronobacter dublinensis (Prokaryotes > Bacteria > Enterobacteria > Cronobacter)
Derived from the reference map by orthology, which does not show that the pathway is active here.
Class: Metabolism > Biosynthesis of other secondary metabolites

[Reactions]
Daidzin => Daidzein. Daidzin + H2O <=> Daidzein + beta-D-Glucose (R13051, EC 3.2.1.21). Catalysed by beta-glucosidase: AFK67_13460.
Genistin => Genistein. Genistin + H2O <=> Genistein + beta-D-Glucose (R13052, EC 3.2.1.21). Catalysed by beta-glucosidase: AFK67_13460.
Isoquercitrin => Quercetin. Isoquercitrin + H2O <=> Quercetin + beta-D-Glucose (R13065, EC 3.2.1.21). Catalysed by beta-glucosidase: AFK67_13460.
Naringenin 7-O-beta-D-glucoside => Naringenin. Naringenin 7-O-beta-D-glucoside + H2O <=> Naringenin + beta-D-Glucose (R13081, EC 3.2.1.21). Catalysed by beta-glucosidase: AFK67_13460.
